Galactose metabolism in Flavimaricola marinus

Class: Carbohydrate metabolism. Proteins placed by automatic annotation (unreviewed entries).

Member: UDP-glucose 4-epimerase (EC 5.1.3.2). Genes: galE_2 (LOM8899_03488, A0A238LIF2)
  UDP-alpha-D-glucose = UDP-alpha-D-galactose [RHEA:22168]
